EMBL GEMs Chitinophaga terrae Kim and Jung 2007 DSM 23920: Fatty acid synthesis
Organism: Chitinophaga terrae Kim and Jung 2007 DSM 23920
3 reactions and 2 genes.
The model file names no subsystems; reactions are grouped by the subsystem or pathway that their identifiers have in BiGG, VMH, KEGG or MetaCyc, so a group may be only a fragment of its pathway.

1. B-ketoacyl synthetase (octadecanoate), EC 2.3.1.41
   Acetyl-CoA + 23 H+ + 8 Malonyl-CoA + 16 Nicotinamide adenine dinucleotide phosphate - reduced → 8 CO2 + 9 Coenzyme A + 7 H2O + 16 Nicotinamide adenine dinucleotide phosphate + Octadecanoate (n-C18:0)  (cytosol)
   Genes: WP_089758448.1 and WP_089762406.1

2. B-ketoacyl synthetase (n-C18:1)
   Acetyl-CoA + 22 H+ + 8 Malonyl-CoA + 15 Nicotinamide adenine dinucleotide phosphate - reduced → 8 CO2 + 9 Coenzyme A + 7 H2O + 15 Nicotinamide adenine dinucleotide phosphate + Octadecenoate (n-C18:1)  (cytosol)
   Genes: WP_089758448.1 and WP_089762406.1

3. B-ketoacyl synthetase (n-C16:1)
   Acetyl-CoA + 19 H+ + 7 Malonyl-CoA + 13 Nicotinamide adenine dinucleotide phosphate - reduced → 7 CO2 + 8 Coenzyme A + 6 H2O + Hexadecenoate (n-C16:1) + 13 Nicotinamide adenine dinucleotide phosphate  (cytosol)
   Genes: WP_089758448.1 and WP_089762406.1